# Other glycan degradation - Thioclava electrotropha
KEGG pathway tec00511
Organism: Thioclava electrotropha (Prokaryotes > Bacteria > Alphaproteobacteria > Thioclava)
Derived from the reference map by orthology, which does not show that the pathway is active here.
Class: Metabolism > Glycan biosynthesis and metabolism

Genes:
- AKL02_004460: glycoside hydrolase family 2 protein [K01190; EC 3.2.1.23]
